Cholesterol metabolism in Natranaerovirga hydrolytica DSM 24176
Subsystem of AGORA2 Natranaerovirga hydrolytica DSM 24176, a genome-scale metabolic model of Natranaerovirga hydrolytica DSM 24176, version 2.01. It holds 5 reactions and 5 genes.
Reactions are grouped by the subsystem they have in other AGORA2 strains.

- Dimethylallyl diphosphate + Isopentenyl diphosphate -> Geranyl diphosphate + Diphosphate in the cytoplasm. Dimethylallyltranstransferase (EC 2.5.1.1), encoded by unknown genes and Natranaerovirga_hydrolytica_DSM_24176__.RAST.CDS.658.
- Geranyl diphosphate + Isopentenyl diphosphate -> Farnesyl diphosphate + Diphosphate in the cytoplasm. Geranyltranstransferase (EC 2.5.1.10), encoded by unknown genes and Natranaerovirga_hydrolytica_DSM_24176__.RAST.CDS.658.
- 2 Farnesyl diphosphate -> Dehydrosqualene + 2 Diphosphate in the cytoplasm. farnesyl-diphosphate:farnesyl-diphosphate farnesyltransferase (4,4-diapophytoene forming), encoded by Natranaerovirga_hydrolytica_DSM_24176__.RAST.CDS.585.
- Farnesyl diphosphate + Isopentenyl diphosphate -> 2-trans,6-trans,10-trans-geranylgeranyl diphosphate(3-) + Diphosphate in the cytoplasm. Farnesyltranstransferase (EC 2.5.1.29), encoded by Natranaerovirga_hydrolytica_DSM_24176__.RAST.CDS.2149.
- Farnesyl diphosphate + Isopentenyl diphosphate -> Diphosphate + trans,trans,cis-Geranylgeranyl diphosphate in the cytoplasm. Farnesyltranstransferase (Trans, Trans, Cis-Geranylgeranyl Diphosphate-Generating) (EC 2.5.1.-), encoded by Natranaerovirga_hydrolytica_DSM_24176__.RAST.CDS.890 or Natranaerovirga_hydrolytica_DSM_24176__.RAST.CDS.208.

Genes: Natranaerovirga_hydrolytica_DSM_24176__.RAST.CDS.658, Natranaerovirga_hydrolytica_DSM_24176__.RAST.CDS.585, Natranaerovirga_hydrolytica_DSM_24176__.RAST.CDS.2149, Natranaerovirga_hydrolytica_DSM_24176__.RAST.CDS.890, Natranaerovirga_hydrolytica_DSM_24176__.RAST.CDS.208